L-alanine degradation via transaminase pathway in Agelaius phoeniceus

Class: Amino-acid degradation. Proteins placed by automatic annotation (unreviewed entries).

Sub-pathway: pyruvate from L-alanine
Step 1 of 1: alanine transaminase (EC 2.6.1.2). Genes: Gpt2 (AGEPHO_R10728, A0A7K7KCM6)
  L-alanine + 2-oxoglutarate = pyruvate + L-glutamate [RHEA:19453]
